Limonene and pinene degradation - Hoeflea alexandrii
KEGG pathway hoax00903
Organism: Hoeflea alexandrii (Prokaryotes > Bacteria > Alphaproteobacteria > Hoeflea)
Genes are placed on KEGG's reference pathway by orthology. The organism may not use every step.
Only part of this genome's gene assignments is listed here.
Class: Metabolism > Metabolism of terpenoids and polyketides

Reactions:
Perillyl aldehyde => Perillic acid. Perillyl aldehyde + H2O + NAD+ <=> Perillic acid + NADH + H+ (R06366, EC 1.2.1.3). Catalysed by aldehyde dehydrogenase (NAD+): ABWH89_02440.
